Solute transport > carrier-mediated transport > APC-type transporter superfamily > metal cation transporter *(NRAMP)
Solanum tuberosum, MapMan bin assignment (Mercator4 v7, UniTato)

Identifier: 24.2.3.10
Parent bin: Solute transport > carrier-mediated transport > APC-type transporter superfamily

Genes assigned to this bin (5):
Soltu.DM.02G028050, Soltu.DM.03G030970, Soltu.DM.04G033000, Soltu.DM.04G033010, Soltu.DM.11G009690
